# Glycine, serine and threonine metabolism - Nomascus leucogenys (northern white-cheeked gibbon)
KEGG pathway nle00260
Organism: Nomascus leucogenys (northern white-cheeked gibbon) (Eukaryotes > Animals > Mammals > Primates)
The steps and any description are KEGG's general ones. This genome's genes are matched to them by orthology.
Class: Metabolism > Amino acid metabolism

[Serine biosynthesis, glycerate-3P => serine (module M00020, complete in this genome)]
1. 3-Phospho-D-glycerate <=> 3-Phosphonooxypyruvate. 3-Phospho-D-glycerate + NAD+ <=> 3-Phosphonooxypyruvate + NADH + H+ (R01513, EC 1.1.1.95). Catalysed by D-3-phosphoglycerate dehydrogenase / 2-oxoglutarate reductase: PHGDH (100580845).
2. 3-Phosphonooxypyruvate <=> O-Phospho-L-serine. O-Phospho-L-serine + 2-Oxoglutarate <=> 3-Phosphonooxypyruvate + L-Glutamate (R04173, EC 2.6.1.52). Catalysed by phosphoserine aminotransferase: PSAT1 (100595168).
3. O-Phospho-L-serine => L-Serine. O-Phospho-L-serine + H2O <=> L-Serine + Orthophosphate (R00582, EC 3.1.3.3). Catalysed by phosphoserine phosphatase: PSPH (100592537).

[Betaine biosynthesis, choline => betaine (module M00555, complete in this genome)]
1. Choline => Betaine aldehyde. Choline + Acceptor <=> Betaine aldehyde + Reduced acceptor (R01025, EC 1.1.99.1). Catalysed by choline dehydrogenase: CHDH (100592033).
2. Betaine aldehyde => Betaine. Betaine aldehyde + NAD+ + H2O <=> Betaine + NADH + 2 H+ (R02565, EC 1.2.1.8). Catalysed by aldehyde dehydrogenase family 7 member A1: ALDH7A1 (100583462). Alternatively: Betaine aldehyde + NADP+ + H2O <=> Betaine + NADPH + 2 H+ (R02566, EC 1.2.1.8). Catalysed by aldehyde dehydrogenase family 7 member A1: ALDH7A1.

[Glycine cleavage system (module M00621, complete in this genome)]
1. Glycine + Lipoylprotein <=> [Protein]-S8-aminomethyldihydrolipoyllysine + CO2 (R03425, EC 1.4.4.2). Catalysed by glycine cleavage system P protein (glycine dehydrogenase): GLDC (100607394).
2. [Protein]-S8-aminomethyldihydrolipoyllysine + Tetrahydrofolate <=> Dihydrolipoylprotein + 5,10-Methylenetetrahydrofolate + Ammonia (R04125, EC 2.1.2.10). Catalysed by glycine cleavage system T protein (aminomethyltransferase): AMT (100605161).
3. Dihydrolipoylprotein => Lipoylprotein. Dihydrolipoylprotein + NAD+ <=> Lipoylprotein + NADH + H+ (R03815, EC 1.8.1.4). Catalysed by dihydrolipoyl dehydrogenase: DLD (100582270).
4. From the substrate of step 2: Glycine + Tetrahydrofolate => Ammonia + 5,10-Methylenetetrahydrofolate. Glycine + Tetrahydrofolate + NAD+ <=> 5,10-Methylenetetrahydrofolate + Ammonia + CO2 + NADH + H+ (R01221, EC 1.4.1.27). Catalysed by glycine cleavage system P protein (glycine dehydrogenase): GLDC; dihydrolipoyl dehydrogenase: DLD; glycine cleavage system T protein (aminomethyltransferase): AMT; glycine cleavage system H protein: GCSH (100586534).

[Betaine metabolism, animals, betaine => glycine (module M00974, complete in this genome)]
1. Betaine => N,N-Dimethylglycine. Betaine + L-Homocysteine <=> N,N-Dimethylglycine + L-Methionine (R02821, EC 2.1.1.5). Catalysed by betaine-homocysteine S-methyltransferase: BHMT (100588814).
2. N,N-Dimethylglycine => Sarcosine. N,N-Dimethylglycine + Tetrahydrofolate + Electron-transferring flavoprotein <=> Sarcosine + 5,10-Methylenetetrahydrofolate + Reduced electron-transferring flavoprotein (R01565, EC 1.5.8.4). Catalysed by dimethylglycine dehydrogenase: DMGDH (100587925).
3. Sarcosine => Glycine. Sarcosine + Tetrahydrofolate + Electron-transferring flavoprotein <=> Glycine + 5,10-Methylenetetrahydrofolate + Reduced electron-transferring flavoprotein (R00611, EC 1.5.8.3). Catalysed by sarcosine dehydrogenase: SARDH (100581547).

[Cysteine biosynthesis, homocysteine + serine => cysteine (module M00338, complete in this genome)]
1. L-Serine + L-Homocysteine => L-Cystathionine. L-Serine + L-Homocysteine <=> L-Cystathionine + H2O (R01290, EC 4.2.1.22). Catalysed by cystathionine beta-synthase: CBS (100597744).
2. L-Cystathionine <=> L-Cysteine. L-Cystathionine + H2O <=> L-Cysteine + Ammonia + 2-Oxobutanoate (R01001, EC 4.4.1.1). Catalysed by cystathionine gamma-lyase: CTH (100592397).

[Creatine pathway (module M00047, complete in this genome)]
1. L-Arginine => Guanidinoacetate. L-Arginine + Glycine <=> L-Ornithine + Guanidinoacetate (R00565, EC 2.1.4.1). Catalysed by glycine amidinotransferase: GATM (100597895).
2. Guanidinoacetate => Creatine. S-Adenosyl-L-methionine + Guanidinoacetate <=> S-Adenosyl-L-homocysteine + Creatine (R01883, EC 2.1.1.2). Catalysed by guanidinoacetate N-methyltransferase: 100604929, GAMT (115830901).
3. Creatine => Phosphocreatine. ATP + Creatine <=> ADP + Phosphocreatine (R01881, EC 2.7.3.2). Catalysed by creatine kinase: 100579841, CKB (100580784), CKMT2 (100596285), 115830457; creatine kinase M-type: CKM (100595118).
4. Phosphocreatine => Creatinine. Phosphocreatine <=> Creatinine + Orthophosphate (R07420). Non-enzymatic.

[Further reactions]
Sarcosine => Glycine. Sarcosine + H2O + Oxygen <=> Glycine + Formaldehyde + Hydrogen peroxide (R00610, EC 1.5.3.1). Catalysed by sarcosine oxidase / L-pipecolate oxidase: PIPOX (100580346).
Glycine <=> L-Serine. 5,10-Methylenetetrahydrofolate + Glycine + H2O <=> Tetrahydrofolate + L-Serine (R00945, EC 2.1.2.1). Catalysed by glycine hydroxymethyltransferase: SHMT1 (100600675), SHMT2 (100601978).
L-Serine => Pyruvate. L-Serine <=> Pyruvate + Ammonia (R00220, EC 4.3.1.17, 4.3.1.19). Catalysed by L-serine/L-threonine ammonia-lyase: SDS (100587504), SDSL (100590459).
Glycine => Glyoxylate. Glycine + H2O + Oxygen <=> Glyoxylate + Ammonia + Hydrogen peroxide (R00366, EC 1.4.3.3). Catalysed by D-amino-acid oxidase: DAO (100584283).
Glycine <=> Sarcosine. S-Adenosyl-L-methionine + Glycine <=> S-Adenosyl-L-homocysteine + Sarcosine (R00367, EC 2.1.1.20). Catalysed by glycine N-methyltransferase: GNMT (100603199).
Glycine <=> L-2-Amino-3-oxobutanoic acid. Acetyl-CoA + Glycine <=> CoA + L-2-Amino-3-oxobutanoic acid (R00371, EC 2.3.1.29). Catalysed by glycine C-acetyltransferase: GCAT (100583720).
Aminoacetone => Methylglyoxal. Aminoacetone + H2O + Oxygen <=> Methylglyoxal + Ammonia + Hydrogen peroxide (R02529, EC 1.4.3.21, 1.4.3.4). Catalysed by monoamine oxidase: MAOA (100589976), MAOB (100590311); primary-amine oxidase: 100605185, AOC2 (100606201), 115833595.
Glycine <=> Glyoxylate. Glycine + 2-Oxoglutarate <=> Glyoxylate + L-Glutamate (R00372, EC 2.6.1.44). Catalysed by alanine-glyoxylate transaminase / (R)-3-amino-2-methylpropionate-pyruvate transaminase: AGXT2 (100607531); alanine-glyoxylate transaminase / serine-glyoxylate transaminase / serine-pyruvate transaminase: AGXT (100583132).
Glycine => 5-Aminolevulinate. Succinyl-CoA + Glycine <=> 5-Aminolevulinate + CoA + CO2 (R00830, EC 2.3.1.37). Catalysed by 5-aminolevulinate synthase: ALAS2 (100606858), ALAS1 (100607410).
L-Threonine => 2-Oxobutanoate. L-Threonine <=> 2-Oxobutanoate + Ammonia (R00996, EC 4.3.1.19). Catalysed by L-serine/L-threonine ammonia-lyase: SDS, SDSL.
L-Threonine => L-2-Amino-3-oxobutanoic acid. L-Threonine + NAD+ <=> L-2-Amino-3-oxobutanoic acid + NADH + H+ (R01465, EC 1.1.1.103). Catalysed by threonine 3-dehydrogenase: 100604978.
L-Serine <=> Hydroxypyruvate. L-Serine + Pyruvate <=> Hydroxypyruvate + L-Alanine (R00585, EC 2.6.1.51). Catalysed by alanine-glyoxylate transaminase / serine-glyoxylate transaminase / serine-pyruvate transaminase: AGXT.
L-Serine <=> Glycine. L-Serine + Glyoxylate <=> Hydroxypyruvate + Glycine (R00588, EC 2.6.1.45). Catalysed by alanine-glyoxylate transaminase / serine-glyoxylate transaminase / serine-pyruvate transaminase: AGXT.
L-Serine <=> D-Serine (R00589, EC 5.1.1.18). Catalysed by serine racemase: SRR (100587573).
L-Serine => L-Cysteine. L-Serine + Hydrogen sulfide <=> L-Cysteine + H2O (R00891, EC 4.2.1.22). Catalysed by cystathionine beta-synthase: CBS.
D-Glycerate <=> Hydroxypyruvate. D-Glycerate + NAD+ <=> Hydroxypyruvate + NADH + H+ (R01388, EC 1.1.1.81). Catalysed by glyoxylate/hydroxypyruvate reductase: GRHPR (100583603).
D-Glycerate <=> Hydroxypyruvate. D-Glycerate + NADP+ <=> Hydroxypyruvate + NADPH + H+ (R01392, EC 1.1.1.79, 1.1.1.81). Catalysed by glyoxylate/hydroxypyruvate reductase: GRHPR.
D-Glycerate => 2-Phospho-D-glycerate. D-Glycerate + ATP <=> 2-Phospho-D-glycerate + ADP (R08572, EC 2.7.1.165). Catalysed by glycerate 2-kinase: GLYCTK (100579664).
2-Phospho-D-glycerate <=> 3-Phospho-D-glycerate (R01518, EC 5.4.2.11). Catalysed by 2,3-bisphosphoglycerate-dependent phosphoglycerate mutase: PGAM1 (100587552), PGAM2 (100588293); bisphosphoglycerate/phosphoglycerate mutase: BPGM (100586238).

[Modules complete in this genome]
Serine biosynthesis, glycerate-3P => serine (M00020)
Cysteine biosynthesis, homocysteine + serine => cysteine (M00338)
Creatine pathway (M00047)
Betaine biosynthesis, choline => betaine (M00555)
Glycine cleavage system (M00621)
Betaine metabolism, animals, betaine => glycine (M00974)
